Chromatin organisation > post-translational histone modification > PRC1 bifunctional histone ubiquitination and methylation reader complex > associated factors > methylation reader (Alfin)
Saccharum spontaneum, MapMan bin assignment (PLAZA 5.0)

Identifier: 12.3.6.2.2
Parent bin: Chromatin organisation > post-translational histone modification > PRC1 bifunctional histone ubiquitination and methylation reader complex > associated factors

Genes assigned to this bin (41):
Sspon.02G0022080-1A, Sspon.02G0022080-2B, Sspon.02G0022080-3C, Sspon.02G0034120-1B, Sspon.02G0034120-2C, Sspon.03G0001680-1A, Sspon.03G0001680-1P, Sspon.03G0001680-2B, Sspon.03G0001680-3C, Sspon.03G0001680-4D, Sspon.03G0021110-1A, Sspon.03G0021110-2D, Sspon.05G0010660-1A, Sspon.05G0010660-1T, Sspon.05G0010660-2B, Sspon.05G0010660-3C, Sspon.05G0010660-4D, Sspon.05G0016970-1A, Sspon.05G0016970-2C, Sspon.05G0016970-3D, Sspon.07G0009380-1A, Sspon.07G0009380-1P, Sspon.07G0009380-2D, Sspon.07G0009400-1A, Sspon.07G0009400-2D,
Sspon.07G0009410-1A, Sspon.07G0009410-2B, Sspon.07G0009410-3C, Sspon.07G0016180-1A, Sspon.07G0016180-2B, Sspon.07G0016180-3D, Sspon.07G0020500-1A, Sspon.07G0020500-1T, Sspon.07G0020500-2B, Sspon.07G0020500-3C, Sspon.07G0020500-4D, Sspon.07G0024420-1B, Sspon.07G0024420-3D, Sspon.07G0025950-1B, Sspon.07G0025950-2C, Sspon.07G0032430-1C
